# Butanoate metabolism - Klebsiella oxytoca KONIH1
KEGG pathway kok00650
Organism: Klebsiella oxytoca KONIH1 (Prokaryotes > Bacteria > Enterobacteria > Klebsiella)
Genes are placed on KEGG's reference pathway by orthology. The organism may not use every step.
Class: Metabolism > Carbohydrate metabolism

GABA (gamma-Aminobutyrate) shunt (module M00027, partly present):
1) L-Glutamate => 4-Aminobutanoate. Reaction R00261. No gene is listed for this step.
2) 4-Aminobutanoate <=> Succinate semialdehyde. 4-Aminobutanoate + 2-Oxoglutarate <=> Succinate semialdehyde + L-Glutamate (R01648, EC 2.6.1.19). Catalysed by 4-aminobutyrate aminotransferase: KONIH1_27400.
3) Succinate semialdehyde => Succinate. Succinate semialdehyde + NAD+ + H2O <=> Succinate + NADH + H+ (R00713, EC 1.2.1.16, 1.2.1.24). Catalysed by succinate-semialdehyde dehydrogenase / glutarate-semialdehyde dehydrogenase: gabD (KONIH1_05590), KONIH1_03705; succinate-semialdehyde dehydrogenase: KONIH1_15305. Alternatively: Succinate semialdehyde + NADP+ + H2O <=> Succinate + NADPH + H+ (R00714, EC 1.2.1.16, 1.2.1.79). Catalysed by succinate-semialdehyde dehydrogenase / glutarate-semialdehyde dehydrogenase: gabD, KONIH1_03705; succinate-semialdehyde dehydrogenase: KONIH1_15305.

Further reactions:
* Acetyl-CoA <=> Acetoacetyl-CoA. 2 Acetyl-CoA <=> CoA + Acetoacetyl-CoA (R00238, EC 2.3.1.9). Catalysed by acetyl-CoA C-acetyltransferase: KONIH1_24460, KONIH1_24240.
* Succinate <=> Fumarate. Quinone + Succinate <=> Hydroquinone + Fumarate (R02164, EC 1.3.5.1). Catalysed by succinate dehydrogenase flavoprotein subunit: sdhA (KONIH1_08560); succinate dehydrogenase iron-sulfur subunit: sdhB (KONIH1_08565); succinate dehydrogenase cytochrome b subunit: sdhC (KONIH1_08550); succinate dehydrogenase membrane anchor subunit: sdhD (KONIH1_08555); succinate dehydrogenase flavoprotein subunit: KONIH1_02400; succinate dehydrogenase iron-sulfur subunit: KONIH1_02395; succinate dehydrogenase subunit C: KONIH1_02390; succinate dehydrogenase subunit D: KONIH1_02385.
* (R)-Malate <=> Pyruvate. (R)-Malate + NAD+ <=> Pyruvate + CO2 + NADH + H+ (R00215, EC 1.1.1.83). Catalysed by tartrate dehydrogenase/decarboxylase / D-malate dehydrogenase: KONIH1_10905.
* Pyruvate => Acetyl-CoA. Acetyl-CoA + Formate <=> CoA + Pyruvate (R00212, EC 2.3.1.54). Catalysed by formate C-acetyltransferase: KONIH1_10045.
* Pyruvate => (S)-2-Acetolactate. (S)-2-Acetolactate + CO2 <=> 2 Pyruvate (R00226, EC 2.2.1.6). Catalysed by acetolactate synthase I/II/III large subunit: KONIH1_29020, KONIH1_04600, KONIH1_16435, KONIH1_00890; acetolactate synthase I/III small subunit: KONIH1_29015, ilvH (KONIH1_04605); acetolactate synthase II small subunit: ilvM (KONIH1_00895).
* (S)-2-Acetolactate => (R)-Acetoin. (S)-2-Acetolactate <=> (R)-Acetoin + CO2 (R02948, EC 4.1.1.5). Catalysed by acetolactate decarboxylase: KONIH1_16430.
* (R)-Acetoin <=> (R,R)-Butane-2,3-diol. (R,R)-Butane-2,3-diol + NAD+ <=> (R)-Acetoin + NADH + H+ (R02946, EC 1.1.1.4). Catalysed by meso-butanediol dehydrogenase / (S,S)-butanediol dehydrogenase / diacetyl reductase: KONIH1_24380, KONIH1_16440, KONIH1_07790.
* Diacetyl => (R)-Acetoin. (R)-Acetoin + NAD+ <=> Diacetyl + NADH + H+ (R02855, EC 1.1.1.303). Catalysed by meso-butanediol dehydrogenase / (S,S)-butanediol dehydrogenase / diacetyl reductase: KONIH1_24380, KONIH1_16440, KONIH1_07790.
* Diacetyl => (S)-Acetoin. Diacetyl + NADH + H+ <=> (S)-Acetoin + NAD+ (R09078, EC 1.1.1.304). Catalysed by meso-butanediol dehydrogenase / (S,S)-butanediol dehydrogenase / diacetyl reductase: KONIH1_24380, KONIH1_16440, KONIH1_07790.
* (S)-Acetoin <=> (S,S)-Butane-2,3-diol. (S,S)-Butane-2,3-diol + NAD+ <=> (S)-Acetoin + NADH + H+ (R03707, EC 1.1.1.76). Catalysed by meso-butanediol dehydrogenase / (S,S)-butanediol dehydrogenase / diacetyl reductase: KONIH1_24380, KONIH1_16440, KONIH1_07790.
* Pyruvate => Acetyl-CoA. 2 Reduced ferredoxin + Acetyl-CoA + CO2 + 2 H+ <=> 2 Oxidized ferredoxin + Pyruvate + CoA (R01196, EC 1.2.7.1). Catalysed by pyruvate-ferredoxin/flavodoxin oxidoreductase: KONIH1_19240, KONIH1_13165.
* Butanal => Butanoyl-CoA. Butanal + CoA + NAD+ <=> Butanoyl-CoA + NADH + H+ (R01172, EC 1.2.1.10). Catalysed by acetaldehyde dehydrogenase (acetylating): KONIH1_03505; acetaldehyde dehydrogenase / alcohol dehydrogenase: KONIH1_17065; acetaldehyde dehydrogenase: KONIH1_16710.
* Crotonoyl-CoA <=> (S)-3-Hydroxybutanoyl-CoA. (S)-3-Hydroxybutanoyl-CoA <=> Crotonoyl-CoA + H2O (R03026, EC 4.2.1.17). Catalysed by enoyl-CoA hydratase: KONIH1_13515; 3-hydroxyacyl-CoA dehydrogenase / enoyl-CoA hydratase / 3-hydroxybutyryl-CoA epimerase: fadJ (KONIH1_20865); 3-hydroxyacyl-CoA dehydrogenase / enoyl-CoA hydratase / 3-hydroxybutyryl-CoA epimerase / enoyl-CoA isomerase: fadB (KONIH1_01305).
* (S)-3-Hydroxybutanoyl-CoA <=> Acetoacetyl-CoA. (S)-3-Hydroxybutanoyl-CoA + NAD+ <=> Acetoacetyl-CoA + NADH + H+ (R01975, EC 1.1.1.35). Catalysed by 3-hydroxyacyl-CoA dehydrogenase / enoyl-CoA hydratase / 3-hydroxybutyryl-CoA epimerase: fadJ; 3-hydroxyacyl-CoA dehydrogenase / enoyl-CoA hydratase / 3-hydroxybutyryl-CoA epimerase / enoyl-CoA isomerase: fadB.
* (S)-3-Hydroxybutanoyl-CoA <=> Acetoacetyl-CoA. (S)-3-Hydroxybutanoyl-CoA + NADP+ <=> Acetoacetyl-CoA + NADPH + H+ (R01976, EC 1.1.1.157). Catalysed by 3-hydroxybutyryl-CoA dehydrogenase: KONIH1_13525.
* (S)-3-Hydroxybutanoyl-CoA <=> (R)-3-Hydroxybutanoyl-CoA (R03276, EC 5.1.2.3). Catalysed by 3-hydroxyacyl-CoA dehydrogenase / enoyl-CoA hydratase / 3-hydroxybutyryl-CoA epimerase: fadJ; 3-hydroxyacyl-CoA dehydrogenase / enoyl-CoA hydratase / 3-hydroxybutyryl-CoA epimerase / enoyl-CoA isomerase: fadB.
* Glutaconyl-1-CoA => Crotonoyl-CoA. Glutaconyl-1-CoA <=> Crotonoyl-CoA + CO2 (R03028, EC 1.3.8.6, 7.2.4.5). Catalysed by carboxybiotin decarboxylase: KONIH1_04340, KONIH1_26460.
* meso-2,3-Butanediol <=> (R)-Acetoin. meso-2,3-Butanediol + NAD+ <=> (R)-Acetoin + NADH + H+ (R10505, EC 1.1.1.-). Catalysed by meso-butanediol dehydrogenase / (S,S)-butanediol dehydrogenase / diacetyl reductase: KONIH1_24380, KONIH1_16440, KONIH1_07790.

Compounds on the reference map, across all species:
Pyruvate; Acetyl-CoA; L-Glutamate; 2-Oxoglutarate; Succinate; Succinyl-CoA; Fumarate; Methanol; Butanoyl-CoA; Acetoacetate; Acetone; Succinate semialdehyde; Butanoic acid; Acetoacetyl-CoA; 4-Aminobutanoate; (S)-3-Hydroxy-3-methylglutaryl-CoA; (R)-Malate; Diacetyl; (R)-Acetoin; Crotonoyl-CoA; 4-Hydroxybutanoic acid; (R)-3-Hydroxybutanoate; (S)-3-Hydroxybutanoyl-CoA; Maleic acid; Butanal; (S)-Acetoin; Propan-2-ol; Vinylacetyl-CoA; Glutaconyl-1-CoA; Butanoylphosphate; 2-Hydroxyglutarate; (R,R)-Butane-2,3-diol; (S,S)-Butane-2,3-diol; 2-Hydroxyglutaryl-CoA; (R)-3-Hydroxybutanoyl-CoA; (R)-3-((R)-3-Hydroxybutanoyloxy)butanoate; (S)-2-Acetolactate; 1-Butanol; Poly-beta-hydroxybutyrate; 3-Butynoate; 3-Butyn-1-al; 3-Butyn-1-ol; 4-Hydroxybutyryl-CoA; Methyl acetate; meso-2,3-Butanediol; Propane; Butane

Related pathways:
* Glycolysis / Gluconeogenesis; Citrate cycle (TCA cycle); Alanine, aspartate and glutamate metabolism; Arginine and proline metabolism; Pyruvate metabolism; Vitamin B6 metabolism
